TRNA-queuosine biosynthesis in Bythopirellula goksoeyrii

Class: tRNA modification. Proteins placed by automatic annotation (unreviewed entries).

Member: preQ1 synthase (EC 1.7.1.13). Genes: queF (Pr1d_39320, A0A5B9QC36)
  7-aminomethyl-7-carbaguanine + 2 NADP(+) = 7-cyano-7-carbaguanine + 2 NADPH + 3 H(+) [RHEA:13409]
Member: tRNA-guanosine(34) preQ1 transglycosylase (EC 2.4.2.29). Genes: tgt (Pr1d_23310, A0A5B9QLM5)
  7-aminomethyl-7-carbaguanine + guanosine(34) in tRNA = 7-aminomethyl-7-carbaguanosine(34) in tRNA + guanine [RHEA:24104]
Member: S-adenosylmethionine:tRNA ribosyltransferase-isomerase (EC 2.4.99.17). Genes: queA (Pr1d_18790, A0A5B9Q6F5)
  7-aminomethyl-7-carbaguanosine(34) in tRNA + S-adenosyl-L-methionine = epoxyqueuosine(34) in tRNA + adenine + L-methionine + 2 H(+) [RHEA:32155]
